Melibiose degradation in Medicago truncatula

Organism: Medicago truncatula. PlantSEED functional roles with their genes and reactions; genes were assigned by protein similarity to curated Arabidopsis enzymes.

Alpha-galactosidase (EC 3.2.1.22)
  genes: Medtr1g078410.1, Medtr1g077480.1, Medtr1g077520.1, Medtr6g086575.1, Medtr6g069140.1, Medtr6g086625.1, Medtr0279s0030.2, Medtr7g073650.1, Medtr7g073640.1, Medtr3g094160.1, Medtr3g094180.1
  H2O + Melibiose <=> beta-D-Glucose + alpha-D-Galactose

Class: Carbohydrates

MetaCyc pathways covered: melibiose degradation